Organism: Aureitalea marina. Proteins placed by automatic annotation (unreviewed entries).

Member: ribonucleoside-diphosphate reductase (EC 1.17.4.1). Genes: BST85_10270 (A0A2S7KRG6)
  a 2'-deoxyribonucleoside 5'-diphosphate + [thioredoxin]-disulfide + H2O = a ribonucleoside 5'-diphosphate + [thioredoxin]-dithiol [RHEA:23252]
Other members. Genes: BST85_00510 (A0A2S7KLP1), BST85_10275 (A0A2S7KRG7)

Pathway: DNA replication (genetic information processing) in Aureitalea marina.
